Asparagine biosynthesis in Fervidicoccus fontis Kam940

Genome GCF_000258425.1 (Crenarchaeota); 1 of 2 orthologous groups present.

- AsnB, Asparagine synthetase B (glutamine-hydrolyzing) (COG0367; EC 6.3.5.4): FFONT_RS00090 (WP_148683410.1, 290 aa), FFONT_RS00175 (WP_014557187.1, 259 aa), FFONT_RS04115 (WP_014557970.1, 641 aa)
Not found in this genome: AsnA (COG2502)
